A pathway in Danio rerio.

Interactions:
- Adenosine -> (adora2aa, CR847944.1 (adora3a.2), adora1a (LOC100007535), adora2b)
- Adenine -> (lpar6a, ltb4r, P2RY6, P2RY4, p2ry2.3, p2ry1, lpar4)
- p2ry1 -> [Gq/G11 pathway]
- adora1a (LOC100007535) -> [Gi/Go pathway]
- p2ry2.3 -> [Gi/Go pathway]
- p2ry2.3 -> [Gq/G11 pathway]
- adora2aa -> [Gs pathway]
- P2RY4 -> [Gq/G11 pathway]
- CR847944.1 (adora3a.2) -> [Gi/Go pathway]
- CR847944.1 (adora3a.2) -> [Gs pathway]
- P2RY6 -> [Gq/G11 pathway]

Genes and proteins (11): lpar6a, adora2aa, adora3a.2, ltb4r, LOC100007535, p2ry6, p2ry4, p2ry2.3, p2ry1, lpar4, adora2b

Metabolites: Adenosine, Adenine

This is the pathway: Nucleotide GPCRs
Organism: Danio rerio. WikiPathways WP80.
This pathway was inferred from Homo sapiens pathway WP80.gpml (WP80_r141296) with a 81.0% conversion rate.
Classified as: G protein mediated signaling pathway

Two groups of nucleotide G protein-coupled receptors (GPCRs) for adenosine and adenine. They trigger the Gi/Go, Gs, and Gq/G11 pathways.

Linked pathways: Gi/Go pathway; Gs pathway; Gq/G11 pathway